Organism: Aspergillus pseudotamarii. Proteins placed by automatic annotation (unreviewed entries).

Sub-pathway: L-alpha-aminoadipate from 2-oxoglutarate
Step 1 of 5: homocitrate synthase (EC 2.3.3.14). Genes: BDV38DRAFT_185417 (A0A5N6SI03)
  acetyl-CoA + 2-oxoglutarate + H2O = (2R)-homocitrate + CoA + H(+) [RHEA:12929]
Step 3 of 5: homoaconitate hydratase (EC 4.2.1.36). Genes: BDV38DRAFT_267900 (A0A5N6T6V7)
  (2R,3S)-homoisocitrate = cis-homoaconitate + H2O [RHEA:15485]

Sub-pathway: L-lysine from L-alpha-aminoadipate (fungal route)
Step 1 of 3: L-aminoadipate-semialdehyde dehydrogenase (EC 1.2.1.31); L-2-aminoadipate reductase (EC 1.2.1.95). Genes: BDV38DRAFT_297069 (A0A5N6SEJ5)
  (S)-2-amino-6-oxohexanoate + NADP(+) + H2O = L-2-aminoadipate + NADPH + 2 H(+) [RHEA:12304]
  (S)-2-amino-6-oxohexanoate + AMP + diphosphate + NADP(+) = L-2-aminoadipate + NADPH + ATP + H(+) [RHEA:46936]
  (S)-2-amino-6-oxohexanoate + NAD(+) + H2O = L-2-aminoadipate + NADH + 2 H(+) [RHEA:12308]
Step 3 of 3: saccharopine dehydrogenase (NAD(+), L-lysine-forming) (EC 1.5.1.7). Genes: BDV38DRAFT_269648 (A0A5N6SYW0), BDV38DRAFT_268820 (A0A5N6T4D1)
  L-saccharopine + NAD(+) + H2O = L-lysine + 2-oxoglutarate + NADH + H(+) [RHEA:12440]

Pathway: L-lysine biosynthesis via AAA pathway (amino-acid biosynthesis) in Aspergillus pseudotamarii.
